Organism: Luteibacter pinisoli. Proteins placed by automatic annotation (unreviewed entries).

Sub-pathway: S-adenosyl-L-methionine from L-methionine
Step 1 of 1: methionine adenosyltransferase (EC 2.5.1.6). Genes: metK (FIV34_03260, A0A4Y5Z1B2)
  L-methionine + ATP + H2O = S-adenosyl-L-methionine + phosphate + diphosphate [RHEA:21080]

Pathway: S-adenosyl-L-methionine biosynthesis (amino-acid biosynthesis) in Luteibacter pinisoli.
